Glutamine biosynthesis in Parascardovia denticolens DSM 10105 JCM 12538

Genome GCF_001042675.1 (Actinomycetota); 3 of 6 orthologous groups present.

- GdhA, Glutamate dehydrogenase (COG0334; EC 1.4.1.2;EC 1.4.1.4): PSDT_RS05870 (WP_006291946.1, 449 aa)
- GlnA, Glutamine synthetase (COG0174; EC 6.3.1.2): PSDT_RS02515 (WP_036737446.1, 447 aa), PSDT_RS04985 (WP_006289035.1, 478 aa)
- GltD, NADPH-dependent glutamate synthase small chain (COG0493; EC 1.4.1.13): PSDT_RS00415 (WP_006290802.1, 548 aa)
Not found in this genome: GltB1 (COG0067), GltB2 (COG0069), GltB3 (COG0070)
